# Protein biosynthesis > organelle machinery > translation initiation > methionyl-tRNA formyltransferase

Organism: Ananas comosus
Source: MapMan bin assignment (PLAZA 5.0)

Genes assigned to this bin (2):
- Aco018329
- Aco030928

Identifier: 17.7.3.1
Parent bin: Protein biosynthesis > organelle machinery > translation initiation
